Protein lipoylation via endogenous pathway in Celeribacter baekdonensis B30

Class: Protein modification. Proteins placed by automatic annotation (unreviewed entries).

Sub-pathway: protein N(6)-(lipoyl)lysine from octanoyl-[acyl-carrier-protein]
Step 1 of 2: lipoyl(octanoyl) transferase (EC 2.3.1.181). Genes: lipB (B30_03877, K2JDM0)
  octanoyl-[ACP] + L-lysyl-[protein] = N(6)-octanoyl-L-lysyl-[protein] + holo-[ACP] + H(+) [RHEA:17665]
Step 2 of 2: lipoyl synthase (EC 2.8.1.8). Genes: lipA (B30_18352, K2JT43), lipA (B30_06551, K2K561)
  [[Fe-S] cluster scaffold protein carrying a second [4Fe-4S](2+) cluster] + N(6)-octanoyl-L-lysyl-[protein] + 2 oxidized [2Fe-2S]-[ferredoxin] + 2 S-adenosyl-L-methionine + 4 H(+) = [[Fe-S] cluster scaffold protein] + N(6)-[(R)-dihydrolipoyl]-L-lysyl-[protein] + 4 Fe(3+) + 2 hydrogen sulfide + 2 5'-deoxyadenosine + 2 L-methionine + 2 reduced [2Fe-2S]-[ferredoxin] [RHEA:16585]
